Organism: Bifidobacterium apri. Proteins placed by automatic annotation (unreviewed entries).

Sub-pathway: IMP from 5-formamido-1-(5-phospho-D-ribosyl)imidazole-4-carboxamide
Step 1 of 1: IMP cyclohydrolase (EC 3.5.4.10); phosphoribosylaminoimidazolecarboxamide formyltransferase (EC 2.1.2.3). Genes: purH (DSM100238_1413, A0A6A2V7H1)
  IMP + H2O = 5-formamido-1-(5-phospho-D-ribosyl)imidazole-4-carboxamide [RHEA:18445]
  (6R)-10-formyltetrahydrofolate + 5-amino-1-(5-phospho-beta-D-ribosyl)imidazole-4-carboxamide = 5-formamido-1-(5-phospho-D-ribosyl)imidazole-4-carboxamide + (6S)-5,6,7,8-tetrahydrofolate [RHEA:22192]

Sub-pathway: N(1)-(5-phospho-D-ribosyl)glycinamide from 5-phospho-alpha-D-ribose 1-diphosphate
Step 1 of 2: amidophosphoribosyltransferase (EC 2.4.2.14). Genes: purF (DSM100238_0382, A0A6A2VIA1)
  5-phospho-beta-D-ribosylamine + L-glutamate + diphosphate = 5-phospho-alpha-D-ribose 1-diphosphate + L-glutamine + H2O [RHEA:14905]
Step 2 of 2: phosphoribosylamine--glycine ligase (EC 6.3.4.13). Genes: purD (DSM100238_0384, A0A6A2W4A8)
  5-phospho-beta-D-ribosylamine + glycine + ATP = N(1)-(5-phospho-beta-D-ribosyl)glycinamide + ADP + phosphate + H(+) [RHEA:17453]

Sub-pathway: N(2)-formyl-N(1)-(5-phospho-D-ribosyl)glycinamide from N(1)-(5-phospho-D-ribosyl)glycinamide (formate route)
Step 1 of 1: phosphoribosylglycinamide formyltransferase 2 (EC 6.3.1.21). Genes: purT (DSM100238_0372, A0A6A2VI96)
  N(1)-(5-phospho-beta-D-ribosyl)glycinamide + formate + ATP = N(2)-formyl-N(1)-(5-phospho-beta-D-ribosyl)glycinamide + ADP + phosphate + H(+) [RHEA:24829]

Sub-pathway: 5-amino-1-(5-phospho-D-ribosyl)imidazole from N(2)-formyl-N(1)-(5-phospho-D-ribosyl)glycinamide
Step 2 of 2: phosphoribosylformylglycinamidine cyclo-ligase (EC 6.3.3.1). Genes: purM (DSM100238_0383, A0A6A2VYX2)
  2-formamido-N(1)-(5-O-phospho-beta-D-ribosyl)acetamidine + ATP = 5-amino-1-(5-phospho-beta-D-ribosyl)imidazole + ADP + phosphate + H(+) [RHEA:23032]

Sub-pathway: 5-amino-1-(5-phospho-D-ribosyl)imidazole-4-carboxylate from 5-amino-1-(5-phospho-D-ribosyl)imidazole (N5-CAIR route)
Step 1 of 2: 5-(carboxyamino)imidazole ribonucleotide synthase (EC 6.3.4.18). Genes: purK (DSM100238_0390, A0A6A2VA17)
  5-amino-1-(5-phospho-beta-D-ribosyl)imidazole + hydrogencarbonate + ATP = 5-carboxyamino-1-(5-phospho-D-ribosyl)imidazole + ADP + phosphate + 2 H(+) [RHEA:19317]
Step 2 of 2: 5-(carboxyamino)imidazole ribonucleotide mutase (EC 5.4.99.18). Genes: purE (DSM100238_0391, A0A6A2WFK7)
  5-carboxyamino-1-(5-phospho-D-ribosyl)imidazole + H(+) = 5-amino-1-(5-phospho-D-ribosyl)imidazole-4-carboxylate [RHEA:13193]

Sub-pathway: 5-amino-1-(5-phospho-D-ribosyl)imidazole-4-carboxamide from 5-amino-1-(5-phospho-D-ribosyl)imidazole-4-carboxylate
Step 1 of 2: phosphoribosylaminoimidazolesuccinocarboxamide synthase (EC 6.3.2.6). Genes: purC (DSM100238_0373, A0A6A2VYW7)
  5-amino-1-(5-phospho-D-ribosyl)imidazole-4-carboxylate + L-aspartate + ATP = (2S)-2-[5-amino-1-(5-phospho-beta-D-ribosyl)imidazole-4-carboxamido]succinate + ADP + phosphate + 2 H(+) [RHEA:22628]

Pathway: IMP biosynthesis via de novo pathway (purine metabolism) in Bifidobacterium apri.
